# SLN
Organism: Homo sapiens
Evidence: text mining, prediction, high-throughput screens or automatic expansion of pathway diagrams; not curated as such by hand
Identifier: O00631
Protein name: Sarcolipin

Text-mined or predicted regulation:
1. STK16 (Serine/threonine-protein kinase 16) acts on SLN [REACH; PMID 27378083]
2. Transcription factors without a cited paper, each regulates transcription of SLN: CTCF, E2F1, EGR1, FOS, FOXA1, GATA2, STAT1, TAL1 [PAZAR, DoRothEA confidence D]
3. Phosphorylation at Thr5 by STK16 [REACH; PMID 27378083]; SLN [REACH; PMID 32668157]